# RNA biosynthesis > transcriptional activation > HSF (heat shock) transcription factor

Organism: Chondrus crispus
Source: MapMan bin assignment (Mercator4 X4, Ensembl Plants 39)

Genes assigned to this bin (1):
- CHC_T00010102001 (Heat Shock Transcription Factor, HSF)

Identifier: 15.7.13
Parent bin: RNA biosynthesis > transcriptional activation
